D-alanine biosynthesis in Actibacterium lipolyticum

Class: Amino-acid biosynthesis. Proteins placed by automatic annotation (unreviewed entries).

Sub-pathway: D-alanine from L-alanine
Step 1 of 1: alanine racemase (EC 5.1.1.1). Genes: dadX (COL8621_01220, A0A238JWY6)
  L-alanine = D-alanine [RHEA:20249]
